Peptidoglycan biosynthesis in Pseudomonas panipatensis

Class: Cell wall biogenesis. Proteins placed by automatic annotation (unreviewed entries).

Member: D-alanine--D-alanine ligase (EC 6.3.2.4). Genes: ddl (SAMN05216272_101729, A0A1G8CRA1), ddl (SAMN05216272_10979, A0A1G8KJQ7)
  2 D-alanine + ATP = D-alanyl-D-alanine + ADP + phosphate + H(+) [RHEA:11224]
Member: UDP-N-acetylmuramate dehydrogenase (EC 1.3.1.98). Genes: murB (SAMN05216272_101591, A0A1G8CJC3)
  UDP-N-acetyl-alpha-D-muramate + NADP(+) = UDP-N-acetyl-3-O-(1-carboxyvinyl)-alpha-D-glucosamine + NADPH + H(+) [RHEA:12248]
Member: glutamate racemase (EC 5.1.1.3). Genes: murI (SAMN05216272_11533, A0A1G8MI11)
  L-glutamate = D-glutamate [RHEA:12813]
Member: UDP-N-acetylmuramoyl-L-alanine--D-glutamate ligase (EC 6.3.2.9). Genes: murD (SAMN05216272_10975, A0A1G8KJF6)
  UDP-N-acetyl-alpha-D-muramoyl-L-alanine + D-glutamate + ATP = UDP-N-acetyl-alpha-D-muramoyl-L-alanyl-D-glutamate + ADP + phosphate + H(+) [RHEA:16429]
Member: UDP-N-acetylglucosamine 1-carboxyvinyltransferase (EC 2.5.1.7). Genes: murA (SAMN05216272_10939, A0A1G8KHK7)
  phosphoenolpyruvate + UDP-N-acetyl-alpha-D-glucosamine = UDP-N-acetyl-3-O-(1-carboxyvinyl)-alpha-D-glucosamine + phosphate [RHEA:18681]
Member: UDP-N-acetylmuramate--L-alanine ligase (EC 6.3.2.8). Genes: murC (SAMN05216272_10978, A0A1G8KJK0)
  UDP-N-acetyl-alpha-D-muramate + L-alanine + ATP = UDP-N-acetyl-alpha-D-muramoyl-L-alanine + ADP + phosphate + H(+) [RHEA:23372]
Member: UDP-N-acetylmuramoyl-L-alanyl-D-glutamate--2,6-diaminopimelate ligase (EC 6.3.2.13). Genes: murE (SAMN05216272_10972, A0A1G8KJA2)
  UDP-N-acetyl-alpha-D-muramoyl-L-alanyl-D-glutamate + meso-2,6-diaminopimelate + ATP = UDP-N-acetyl-alpha-D-muramoyl-L-alanyl-gamma-D-glutamyl-meso-2,6-diaminopimelate + ADP + phosphate + H(+) [RHEA:23676]
Member: peptidoglycan glycosyltransferase (EC 2.4.99.28). Genes: mrdB (SAMN05216272_102586, A0A1G8EIL4), SAMN05216272_105412 (A0A1G8HS97), mtgA (SAMN05216272_107183, A0A1G8J6P3), SAMN05216272_108310 (A0A1G8K7X5), ftsW (SAMN05216272_10976, A0A1G8KJI3)
  [GlcNAc-(1->4)-Mur2Ac(oyl-L-Ala-gamma-D-Glu-L-Lys-D-Ala-D-Ala)](n)-di-trans,octa-cis-undecaprenyl diphosphate + beta-D-GlcNAc-(1->4)-Mur2Ac(oyl-L-Ala-gamma-D-Glu-L-Lys-D-Ala-D-Ala)-di-trans,octa-cis-undecaprenyl diphosphate = [GlcNAc-(1->4)-Mur2Ac(oyl-L-Ala-gamma-D-Glu-L-Lys-D-Ala-D-Ala)](n+1)-di-trans,octa-cis-undecaprenyl diphosphate + di-trans,octa-cis-undecaprenyl diphosphate + H(+) [RHEA:23708]
Member: UDP-N-acetylmuramoyl-tripeptide--D-alanyl-D-alanine ligase (EC 6.3.2.10). Genes: murF (SAMN05216272_10973, A0A1G8KJ94)
  D-alanyl-D-alanine + UDP-N-acetyl-alpha-D-muramoyl-L-alanyl-gamma-D-glutamyl-meso-2,6-diaminopimelate + ATP = UDP-N-acetyl-alpha-D-muramoyl-L-alanyl-gamma-D-glutamyl-meso-2,6-diaminopimeloyl-D-alanyl-D-alanine + ADP + phosphate + H(+) [RHEA:28374]
Member: phospho-N-acetylmuramoyl-pentapeptide-transferase (EC 2.7.8.13). Genes: mraY (SAMN05216272_10974, A0A1G8KJ97)
  UDP-N-acetyl-alpha-D-muramoyl-L-alanyl-gamma-D-glutamyl-meso-2,6-diaminopimeloyl-D-alanyl-D-alanine + di-trans,octa-cis-undecaprenyl phosphate = di-trans,octa-cis-undecaprenyl diphospho-N-acetyl-alpha-D-muramoyl-L-alanyl-D-glutamyl-meso-2,6-diaminopimeloyl-D-alanyl-D-alanine + UMP [RHEA:28386]
Member: undecaprenyldiphospho-muramoylpentapeptide beta-N-acetylglucosaminyltransferase (EC 2.4.1.227). Genes: murG (SAMN05216272_10977, A0A1G8KJL2)
  di-trans,octa-cis-undecaprenyl diphospho-N-acetyl-alpha-D-muramoyl-L-alanyl-D-glutamyl-meso-2,6-diaminopimeloyl-D-alanyl-D-alanine + UDP-N-acetyl-alpha-D-glucosamine = di-trans,octa-cis-undecaprenyl diphospho-[N-acetyl-alpha-D-glucosaminyl-(1->4)]-N-acetyl-alpha-D-muramoyl-L-alanyl-D-glutamyl-meso-2,6-diaminopimeloyl-D-alanyl-D-alanine + UDP + H(+) [RHEA:31227]
Other members. Genes: SAMN05216272_10194 (A0A1G8BJC6), SAMN05216272_101562 (A0A1G8CFZ0), SAMN05216272_101664 (A0A1G8CMC9), SAMN05216272_102152 (A0A1G8DTK5), murJ (SAMN05216272_102413, A0A1G8E9K3), SAMN05216272_102583 (A0A1G8EIC9), mrdA (SAMN05216272_102587, A0A1G8EIL6), ftsI (SAMN05216272_10971, A0A1G8KJ67)
